MapMan bin: Cell wall organisation > lignin > monolignol biosynthesis > Cyt-P450 hydroxylase electron supply
Species: Chenopodium quinoa
Database: MapMan bin assignment (MapMan store resource 546)
Identifier: 21.6.1.10
Parent bin: Cell wall organisation > lignin > monolignol biosynthesis
Child terms with annotated genes: Cell wall organisation > lignin > monolignol biosynthesis > Cyt-P450 hydroxylase electron supply > NADPH:cytochrome P450 reductase (ATR) (5)

Cell wall organisation > lignin > monolignol biosynthesis > Cyt-P450 hydroxylase electron supply > NADPH:cytochrome P450 reductase (ATR) (5):
aur62021298-ra, aur62043530-ra, aur62033215-ra, aur62019093-ra, aur62014350-ra
